MapMan bin: Chromatin organisation > chromatin structure > DNA wrapping > histone (H2B)
Species: Ananas comosus
Database: MapMan bin assignment (PLAZA 5.0)
Identifier: 12.1.1.2
Parent bin: Chromatin organisation > chromatin structure > DNA wrapping

Genes assigned to this bin (5):
Aco001475, Aco010959, Aco014210, LOC109724196, LOC109727622
